A KEGG organism pathway
Organism: Enoplosus armatus (old wife) (Eukaryotes > Animals > Fishes > other Teleostei)
The steps and any description are KEGG's general ones. This genome's genes are matched to them by orthology.
Only part of this genome's gene assignments is listed here.

## Interactions and regulation (reference wiring, genes placed by orthology)
Key: -> activation, -| inhibition, => induced expression, =| repressed expression, --- binding, -+- dissociation, ..> indirect effect, -/- lost interaction, ... state change.
tgfbr1b group (tgfbr1b, tgfbr2l, 139289680 [TGFBR2], 139298687 [TGFBR2]) phosphorylates smad2 group (smad2, smad3a, smad3b, 139284505 [SMAD2])
the complex of sh3kbp1 + sh3gl3b group (sh3gl3b, sh3gl1b, sh3gl2a, sh3gl3a, sh3glb1a, 139295986 [SH3GL], 139305747 [SH3GL], 139297930 [SH3GLB1]) + cbl/139295180 [CBL]/139289984 [CBLC] --- egfra group (egfra, pdgfra, fgfr2, fgfr3, fgfr4, igf1rb, igf1ra, 139304162 [EGFR])
the complex of epn1a group (epn1a, epn2, epn3a, epn3b) + eps15/eps15l1a/139296077 [EPS15] --- egfra group
the complex of cltb group (cltb, cltcl1, cltca, 139285630 [CLTC]) + ap2a1 group (ap2a1, ap2b1, ap2s1, 139286193 [AP2A], 139284918 [AP2M1]) --- ehd2b/139285183 [EHD2]
cbl group (cbl, nedd4a, nedd4l, mdm2, traf6, itcha, itchb, 139295180 [CBL], 139289984 [CBLC]) ubiquitinates egfra group
The complex of grk7b group (grk7b, grk1a, grk1b, grk7a, grk3, grk5l, grk6, grk5, grk4, 139292036 [GRK1_7]) + arrb1/arrb2a/arrb2b phosphorylates cxcr2/139290202 [CCR5]/139292015 [CXCR2]
src/139282827 [SRC] phosphorylates cav1 group (cav1, cav4a, cav2, cav3, 139283112 [CAV2])
vps45 --- 139289284 [RBSN]
139289284 [RBSN] --- rab4a; ehd1a
rab4a --- rufy1/rufy2
ehd1a --- rab11fip1a group (rab11fip1a, rab11fip5b, rab11fip5a, 139294544 [RAB11FIP1_2_5], 139301315 [RAB11FIP1_2_5])
rab11fip1a group --- rab11a/rab11al
chmp7 --- chmp4c
chmp1b/139290989 [CHMP1] --- chmp2a

## Genes
pip5k1bb (139284621): 1-phosphatidylinositol-4-phosphate 5-kinase [K00889; EC 2.7.1.68]
pip5k1ca (139287253): 1-phosphatidylinositol-4-phosphate 5-kinase [K00889; EC 2.7.1.68]
139289694: 1-phosphatidylinositol-4-phosphate 5-kinase [K00889; EC 2.7.1.68]
139296415: 1-phosphatidylinositol-4-phosphate 5-kinase [K00889; EC 2.7.1.68]
139298774: 1-phosphatidylinositol-4-phosphate 5-kinase [K00889; EC 2.7.1.68]
pip5k1ba (139301670): 1-phosphatidylinositol-4-phosphate 5-kinase [K00889; EC 2.7.1.68]
grk7b (139285073): rhodopsin kinase [K00909; EC 2.7.11.14]
grk1a (139290912): rhodopsin kinase [K00909; EC 2.7.11.14]
139292036: rhodopsin kinase [K00909; EC 2.7.11.14]
grk1b (139294856): rhodopsin kinase [K00909; EC 2.7.11.14]
grk7a (139296649): rhodopsin kinase [K00909; EC 2.7.11.14]
grk3 (139301319): beta-adrenergic-receptor kinase [K00910; EC 2.7.11.15]
pld2 (139295084): phospholipase D1/2 [K01115; EC 3.1.4.4]
pld1a (139297196): phospholipase D1/2 [K01115; EC 3.1.4.4]
pld1b (139303989): phospholipase D1/2 [K01115; EC 3.1.4.4]
139284428: dynamin 1/3 [K01528; EC 3.6.5.5]
dnm3a (139288124): dynamin 1/3 [K01528; EC 3.6.5.5]
139296615: dynamin 1/3 [K01528; EC 3.6.5.5]
dnm1a (139301487): dynamin 1/3 [K01528; EC 3.6.5.5]
139287190: GTPase HRas [K02833]
traf6 (139282946): TNF receptor-associated factor 6 [K03175; EC 2.3.2.27]
139295368: heat shock cognate 71 kDa protein-like [K03283]
139300692: heat shock 70 kDa protein 1-like [K03283]
139290202: C-C chemokine receptor type 5 [K04180]
pard3ab (139297014): partitioning defective protein 3 [K04237]
139304541: partitioning defective protein 3 [K04237]
egfra (139296612): epidermal growth factor receptor [K04361; EC 2.7.10.1]
139304162: epidermal growth factor receptor [K04361; EC 2.7.10.1]
pdgfra (139288273): platelet-derived growth factor receptor alpha [K04363; EC 2.7.10.1]
139289680: TGF-beta receptor type-2 [K04388; EC 2.7.11.30]
tgfbr2l (139292376): TGF-beta receptor type-2 [K04388; EC 2.7.11.30]
139298687: TGF-beta receptor type-2 [K04388; EC 2.7.11.30]
arrb1 (139285873): beta-arrestin [K04439]
arrb2a (139295820): beta-arrestin [K04439]
arrb2b (139306335): beta-arrestin [K04439]
139284505: mothers against decapentaplegic homolog 2 [K04500]
smad2 (139301725): mothers against decapentaplegic homolog 2 [K04500]
cltb (139291072): clathrin light chain B [K04645]
cltcl1 (139284744): clathrin heavy chain [K04646]
139285630: clathrin heavy chain [K04646]
cltca (139295807): clathrin heavy chain [K04646]
tgfbr1b (139304457): TGF-beta receptor type-1 [K04674; EC 2.7.11.30]
zfyve9b (139287733): MAD, mothers against decapentaplegic interacting protein [K04679]
zfyve9a (139296574): MAD, mothers against decapentaplegic interacting protein [K04679]
zfyve16 (139301285): MAD, mothers against decapentaplegic interacting protein [K04679]
cbl (139285160): E3 ubiquitin-protein ligase CBL [K04707; EC 2.3.2.27]
139295180: E3 ubiquitin-protein ligase CBL [K04707; EC 2.3.2.27]
139292015: C-X-C chemokine receptor type 2 [K05050]
cxcr2 (139292874): C-X-C chemokine receptor type 2 [K05050]
il2rb (139300587): interleukin 2 receptor beta [K05069]
igf1rb (139283223): insulin-like growth factor 1 receptor [K05087; EC 2.7.10.1]
igf1ra (139286459): insulin-like growth factor 1 receptor [K05087; EC 2.7.10.1]
fgfr2 (139294251): fibroblast growth factor receptor 2 [K05093; EC 2.7.10.1]
fgfr3 (139297440): fibroblast growth factor receptor 3 [K05094; EC 2.7.10.1]
fgfr4 (139295104): fibroblast growth factor receptor 4 [K05095; EC 2.7.10.1]
itcha (139283492): E3 ubiquitin-protein ligase Itchy [K05632; EC 2.3.2.26]
itchb (139288768): E3 ubiquitin-protein ligase Itchy [K05632; EC 2.3.2.26]
139282827: tyrosine-protein kinase Src [K05704; EC 2.7.10.2]
src (139289288): tyrosine-protein kinase Src [K05704; EC 2.7.10.2]
git1 (139285024): G protein-coupled receptor kinase interactor 1 [K05737]
arpc5b (139287969): actin related protein 2/3 complex, subunit 5 [K05754]
139296468: actin related protein 2/3 complex, subunit 5 [K05754]
arpc4 (139282771): actin related protein 2/3 complex, subunit 4 [K05755]
arpc4l (139283207): actin related protein 2/3 complex, subunit 4 [K05755]
arpc3 (139301275): actin related protein 2/3 complex, subunit 3 [K05756]
139294510: actin-related protein 2/3 complex subunit 1A [K05757]
arpc2 (139306611): actin related protein 2/3 complex, subunit 2 [K05758]
prkci (139295944): atypical protein kinase C iota type [K06069; EC 2.7.11.13]
pard6a (139286720): partitioning defective protein 6 [K06093]
pard6b (139289254): partitioning defective protein 6 [K06093]
pard6gb (139298894): partitioning defective protein 6 [K06093]
cav1 (139286853): caveolin 1 [K06278]
139296294: transferrin receptor [K06503]
tfr1b (139304204): transferrin receptor [K06503]
igf2r (139302030): insulin-like growth factor 2 receptor [K06564]
mdm2 (139304978): E3 ubiquitin-protein ligase Mdm2 [K06643; EC 2.3.2.27]
rab4a (139285315): Ras-related protein Rab-4A [K07879]
rab5ab (139289899): Ras-related protein Rab-5A [K07887]
rab5aa (139298610): Ras-related protein Rab-5A [K07887]
rab5b (139292177): Ras-related protein Rab-5B [K07888]
rab5c (139299787): Ras-related protein Rab-5C [K07889]
139303144: Ras-related protein Rab-5C [K07889]
rab7a (139282605): Ras-related protein Rab-7A [K07897; EC 3.6.5.2]
139282770: Ras-related protein Rab-7A [K07897; EC 3.6.5.2]
rab10 (139302739): Ras-related protein Rab-10 [K07903]
rab11a (139288766): Ras-related protein Rab-11A [K07904]
rab11al (139290520): Ras-related protein Rab-11A [K07904]
arf1 (139296025): ADP-ribosylation factor 1/2 [K07937]
arf2a (139299630): ADP-ribosylation factor 1/2 [K07937]
arf2b (139302902): ADP-ribosylation factor 1/2 [K07937]
arf3b (139283502): ADP-ribosylation factor 3 [K07938]
arf3a (139289592): ADP-ribosylation factor 3 [K07938]
arf6b (139297379): ADP-ribosylation factor 6 [K07941]
arf6a (139301834): ADP-ribosylation factor 6 [K07941]
grk5l (139284191): G protein-coupled receptor kinase [K08291; EC 2.7.11.16]
grk6 (139295592): G protein-coupled receptor kinase [K08291; EC 2.7.11.16]
grk5 (139300880): G protein-coupled receptor kinase [K08291; EC 2.7.11.16]
grk4 (139302776): G protein-coupled receptor kinase [K08291; EC 2.7.11.16]
dnajc6 (139287927): DnaJ homolog subfamily C member 6 [K09526]
capza1a (139282474): F-actin-capping protein subunit alpha [K10364]
139286145: F-actin-capping protein subunit alpha [K10364]
capza1b (139288690): F-actin-capping protein subunit alpha [K10364]
capzb (139282780): F-actin-capping protein subunit beta [K10365]
nedd4a (139287907): E3 ubiquitin-protein ligase NEDD4 [K10591; EC 2.3.2.26]
sh3gl3b (139286329): endophilin-A [K11247]
sh3gl1b (139287393): endophilin-A [K11247]
sh3gl2a (139294370): endophilin-A [K11247]
139295986: endophilin-A [K11247]
139305747: endophilin-A [K11247]
sh3gl3a (139307716): endophilin-A [K11247]
139297930: endophilin-B1 [K11248]
sh3glb1a (139304069): endophilin-B1 [K11248]
139286193: AP-2 complex subunit alpha [K11824]
ap2a1 (139299799): AP-2 complex subunit alpha [K11824]
ap2b1 (139294866): AP-2 complex subunit beta-1 [K11825]
139284918: AP-2 complex subunit mu-B-like [K11826]
ap2s1 (139285134): AP-2 complex subunit sigma-1 [K11827]
usp8 (139299687): ubiquitin carboxyl-terminal hydrolase 8 [K11839; EC 3.4.19.12]
139284020: STAM-binding protein [K11866; EC 3.4.19.12]
hgs (139300363): hepatocyte growth factor-regulated tyrosine kinase substrate [K12182]
tsg101a (139286482): ESCRT-I complex subunit TSG101 [K12183]
vps28 (139298870): ESCRT-I complex subunit VPS28 [K12184]
vps37ba (139284195): ESCRT-I complex subunit VPS37 [K12185]
139284871: ESCRT-I complex subunit VPS37 [K12185]
vps37d (139295685): ESCRT-I complex subunit VPS37 [K12185]
vps37a (139296980): ESCRT-I complex subunit VPS37 [K12185]
vps37c (139297132): ESCRT-I complex subunit VPS37 [K12185]
snf8 (139303182): ESCRT-II complex subunit VPS22 [K12188]
vps25 (139303432): ESCRT-II complex subunit VPS25 [K12189]
vps36 (139295199): ESCRT-II complex subunit VPS36 [K12190]
chmp2a (139303106): charged multivesicular body protein 2A [K12191]
chmp3 (139297395): charged multivesicular body protein 3 [K12193]
139300395: charged multivesicular body protein 6 [K12195]
chmp6b (139303123): charged multivesicular body protein 6 [K12195]
139290989: charged multivesicular body protein 1 [K12197]
chmp1b (139294940): charged multivesicular body protein 1 [K12197]
chmp5a (139296565): charged multivesicular body protein 5 [K12198]
chmp5b (139304063): charged multivesicular body protein 5 [K12198]
ehd2b (139285029): EH domain-containing protein 2 [K12469]
139285183: EH domain-containing protein 2 [K12469]
sh3kbp1 (139304071): SH3 domain-containing kinase-binding protein 1 [K12470]
epn1a (139290402): epsin [K12471]
epn2 (139300014): epsin [K12471]
epn3a (139300400): epsin [K12471]
epn3b (139300925): epsin [K12471]
eps15 (139287490): epidermal growth factor receptor substrate 15 [K12472]
eps15l1a (139287798): epidermal growth factor receptor substrate 15 [K12472]
139296077: epidermal growth factor receptor substrate 15 [K12472]
dab2 (139301116): disabled homolog 2 [K12475]
ehd4 (139297397): EH domain-containing protein 4 [K12477]
eea1 (139286836): early endosome antigen 1 [K12478]
vps45 (139298866): vacuolar protein sorting-associated protein 45 [K12479]
rabep1 (139295512): Rab GTPase-binding effector protein 1 [K12480]
139289284: rabenosyn-5 [K12481]
rufy1 (139291229): RUN and FYVE domain-containing protein 1/2 [K12482]
rufy2 (139302245): RUN and FYVE domain-containing protein 1/2 [K12482]
ehd1a (139290964): EH domain-containing protein 1 [K12483]
rab11fip1a (139284256): Rab11 family-interacting protein 1/2/5 [K12484]
rab11fip5b (139291813): Rab11 family-interacting protein 1/2/5 [K12484]
139294544: Rab11 family-interacting protein 1/2/5 [K12484]
rab11fip5a (139297908): Rab11 family-interacting protein 1/2/5 [K12484]
139301315: Rab11 family-interacting protein 1/2/5 [K12484]
139295423: stromal membrane-associated protein 1-like [K12486]
smap2 (139299393): stromal membrane-associated protein 2 [K12486]
git2a (139284565): G protein-coupled receptor kinase interactor 2 [K12487]
git2b (139301075): G protein-coupled receptor kinase interactor 2 [K12487]
unm_sa1614 (139283503): Arf-GAP with SH3 domain, ANK repeat and PH domain-containing protein [K12488]
asap1a (139297077): Arf-GAP with SH3 domain, ANK repeat and PH domain-containing protein [K12488]
asap2a (139297220): Arf-GAP with SH3 domain, ANK repeat and PH domain-containing protein [K12488]
asap3 (139297287): Arf-GAP with SH3 domain, ANK repeat and PH domain-containing protein [K12488]
asap2b (139302439): Arf-GAP with SH3 domain, ANK repeat and PH domain-containing protein [K12488]
asap1b (139303936): Arf-GAP with SH3 domain, ANK repeat and PH domain-containing protein [K12488]
139307120: Arf-GAP with SH3 domain, ANK repeat and PH domain-containing protein [K12488]
agap2 (139288657): Arf-GAP with GTPase, ANK repeat and PH domain-containing protein 1/3/4/5/6/9/11 [K12491]
agap3 (139295943): Arf-GAP with GTPase, ANK repeat and PH domain-containing protein 1/3/4/5/6/9/11 [K12491]
agap1 (139306502): Arf-GAP with GTPase, ANK repeat and PH domain-containing protein 1/3/4/5/6/9/11 [K12491]
arfgap1 (139283044): ADP-ribosylation factor GTPase-activating protein 1 [K12492]
arfgap2 (139282562): ADP-ribosylation factor GTPase-activating protein 2/3 [K12493]
arfgap3 (139304907): ADP-ribosylation factor GTPase-activating protein 2/3 [K12493]
139294092: PH and SEC7 domain-containing protein 1-like [K12494]
139301034: PH and SEC7 domain-containing protein 4 [K12494]
iqsec1b (139282337): IQ motif and SEC7 domain-containing protein [K12495]
iqsec3b (139286606): IQ motif and SEC7 domain-containing protein [K12495]
iqsec2b (139288500): IQ motif and SEC7 domain-containing protein [K12495]
139288708: IQ motif and SEC7 domain-containing protein [K12495]
iqsec1a (139288748): IQ motif and SEC7 domain-containing protein [K12495]
iqsec3a (139305312): IQ motif and SEC7 domain-containing protein [K12495]
139283112: caveolin 2 [K12958]
cav4a (139283392): caveolin 2 [K12958]
cav2 (139286587): caveolin 2 [K12958]
cav3 (139283263): caveolin 3 [K12959]
nedd4l (139301591): E3 ubiquitin-protein ligase NEDD4-like [K13305; EC 2.3.2.26]
folr (139285011): folate receptor [K13649]
chmp7 (139284291): charged multivesicular body protein 7 [K15053]
139282457: Arf-GAP with GTPase, ANK repeat and PH domain-containing protein 2 [K17848]
arap1 (139284934): Arf-GAP with Rho-GAP domain, ANK repeat and PH domain-containing protein 1 [K18439]
139295660: Arf-GAP with Rho-GAP domain, ANK repeat and PH domain-containing protein 2 [K18440]
arap2 (139305695): Arf-GAP with Rho-GAP domain, ANK repeat and PH domain-containing protein 2 [K18440]
cyth2 (139289677): cytohesin [K18441]
cyth4b (139291373): cytohesin [K18441]
cyth4a (139299654): cytohesin [K18441]
139299657: cytohesin [K18441]
cyth1a (139299737): cytohesin [K18441]
139302920: cytohesin [K18441]
139302935: cytohesin [K18441]
arfgef2 (139288375): brefeldin A-inhibited guanine nucleotide-exchange protein [K18442]
arfgef1 (139304547): brefeldin A-inhibited guanine nucleotide-exchange protein [K18442]
gbf1 (139294711): Golgi-specific brefeldin A-resistance guanine nucleotide exchange factor 1 [K18443]
wash1 (139286936): WASH complex subunit 1 [K18461]
washc2c (139293876): WASH complex subunit 2 [K18462]
washc3 (139305247): WASH complex subunit 3 [K18463]
washc5 (139290244): WASH complex subunit 5 [K18464]
washc4 (139286147): WASH complex subunit 4 [K18465]
vps26a (139282672): vacuolar protein sorting-associated protein 26A/B [K18466]
139285083: vacuolar protein sorting-associated protein 26A/B [K18466]
vps26bl (139295189): vacuolar protein sorting-associated protein 26A/B [K18466]
vps29 (139297566): vacuolar protein sorting-associated protein 29 [K18467]
vps35 (139283762): vacuolar protein sorting-associated protein 35 [K18468]
prkcz (139288924): atypical protein kinase C zeta type [K18952; EC 2.7.11.13]
spartb (139285402): spartin [K19366]
sparta (139295710): spartin [K19366]
spg21 (139285127): maspardin [K19367]
zfyve27 (139295238): protrudin [K19368]
wipf1b (139294134): WAS/WASL-interacting protein [K19475]
wipf3 (139299232): WAS/WASL-interacting protein [K19475]
wipf2a (139299285): WAS/WASL-interacting protein [K19475]
139300635: WAS/WASL-interacting protein [K19475]
ist1 (139284570): vacuolar protein sorting-associated protein IST1 [K19476]
139289984: E3 ubiquitin-protein ligase CBL-C [K22518; EC 2.3.2.27]
139296345: dynamin 2 [K23484; EC 3.6.5.5]
dnm2a (139300766): dynamin 2 [K23484; EC 3.6.5.5]
smad3a (139285522): mothers against decapentaplegic homolog 3 [K23605]
smad3b (139286926): mothers against decapentaplegic homolog 3 [K23605]
139282454: neural Wiskott-Aldrich syndrome protein [K23612]
wasla (139286632): neural Wiskott-Aldrich syndrome protein [K23612]
waslb (139305185): neural Wiskott-Aldrich syndrome protein [K23612]
chmp4c (139304244): charged multivesicular body protein 4C [K24782]

This pathway is Endocytosis - Enoplosus armatus (old wife).
KEGG pathway earm04144
Class: Cellular Processes > Transport and catabolism

Endocytosis is a mechanism for cells to remove ligands, nutrients, and plasma membrane (PM) proteins, and lipids from the cell surface, bringing them into the cell interior. Transmembrane proteins entering through clathrin-dependent endocytosis (CDE) have sequences in their cytoplasmic domains that bind to the APs (adaptor-related protein complexes) and enable their rapid removal from the PM. In addition to APs and clathrin, there are numerous accessory proteins including dynamin. Depending on the various proteins that enter the endosome membrane, these cargoes are sorted to distinct destinations. Some cargoes, such as nutrient receptors, are recycled back to the PM. Ubiquitylated membrane proteins, such as activated growth-factor receptors, are sorted into intraluminal vesicles and eventually end up in the lysosome lumen via multivesicular endosomes (MVEs). There are distinct mechanisms of clathrin-independent endocytosis (CIE) depending upon the cargo and the cell type.
